Protein biosynthesis > ribosome biogenesis > large ribosomal subunit (LSU) > LSU processome > pre-60S ribosomal subunit nuclear export > export factor (MRT4)
Citrus clementina, MapMan bin assignment (PLAZA 5.0)

Identifier: 17.1.2.2.2.6
Parent bin: Protein biosynthesis > ribosome biogenesis > large ribosomal subunit (LSU) > LSU processome > pre-60S ribosomal subunit nuclear export

Genes assigned to this bin (1):
- LOC18041520 (mRNA turnover protein 4 homolog)
